Gut microbiome atlas model msp_1096: Glycerolipid metabolism
Organism: unclassified Oscillospiraceae (metagenomic species pangenome msp_1096)
12 reactions.
The model file names no subsystems; reactions are grouped by the subsystem or pathway that their identifiers have in BiGG, VMH, KEGG or MetaCyc, so a group may be only a fragment of its pathway.

1. Glycerol:NAD+ oxidoreductase, EC 1.1.1.1, 1.1.1.2, 1.1.1.21, 1.1.1.72
   NADH + H+ + D-Glyceraldehyde → NAD + Glycerol  (cytosol)

2. ATP:glycerol 3-phosphotransferase, EC 2.7.1.30
   ATP + Glycerol → ADP + Glycerol-3-phosphate  (cytosol)

3. acyl-CoA:sn-glycerol-3-phosphate 1-O-acyltransferase, EC 2.3.1.15
   Glycerol-3-phosphate + Acyl-CoA → CoA + 1-Acyl-sn-glycerol 3-phosphate  (cytosol)

4. 1-acylglycerol-3-phosphate O-acyltransferase, EC 2.3.1.51
   1-Acyl-sn-glycerol 3-phosphate + Acyl-CoA → CoA + 1,2-diacyl-sn-glycerol 3-phosphate  (cytosol)

5. 1,2-Diacyl-sn-glycerol 3-phosphate phosphohydrolase, EC 3.1.3.4
   H2O + 1,2-diacyl-sn-glycerol 3-phosphate → Phosphate + H+ + 1,2-Diacyl-sn-glycerol  (cytosol)

6. ATP:1,2-diacylglycerol 3-phosphotransferase, EC 2.7.1.107
   ATP + 1,2-Diacyl-sn-glycerol → ADP + 1,2-diacyl-sn-glycerol 3-phosphate  (cytosol)

7. UDPglucose:1,2-diacylglycerol 3-D-glucosyltransferase, EC 2.4.1.157
   UDP-glucose + 1,2-Diacyl-sn-glycerol ⇌ UDP + Glcbeta1->3acyl2Gro  (cytosol)

8. Diglucosyl diacylglycerol synthase, EC 2.4.1.-
   UDP-glucose + Glcbeta1->3acyl2Gro ⇌ UDP + Diglucosyl-diacylglycerol  (cytosol)

9. Phosphatidylglycerol:membrane-derived-oligosaccharide-D-glucose, EC 2.7.8.20
   Phosphatidylglycerol + Diglucosyl-diacylglycerol ⇌ 1,2-Diacyl-sn-glycerol + Glycerophosphoglycoglycerolipid  (cytosol)

10. Glycerol:NADP+ oxidoreductase, EC 1.1.1.1, 1.1.1.2, 1.1.1.21, 1.1.1.72
   NADPH + H+ + D-Glyceraldehyde → NADP + Glycerol  (cytosol)

11. Glycerol-ester acylhydrolase, EC 3.1.1.23, 3.1.1.79
   H2O + Glyceride → Carboxylic acid + H+ + Glycerol  (cytosol)

12. Digalactosyl-diacylglycerol galactohydrolase, EC 3.2.1.22
   H2O + DGDG → Galactose + MGDG  (cytosol)